Organism: Mus musculus (translated from human by orthology)
Evidence: text mining, prediction, high-throughput screens or automatic expansion of pathway diagrams; not curated as such by hand

Text-mined or predicted regulation:
Transcription factors without a cited paper, each regulates transcription of [this gene product]: Egr1 [PAZAR, DoRothEA confidence D]

Target: Angptl1
Identifier: Q640P2
Protein name: Angiopoietin-related protein 1